Lipoprotein biosynthesis (N-acyl transfer) in Grimontia marina

Class: Protein modification. Proteins placed by automatic annotation (unreviewed entries).

Member: apolipoprotein N-acyltransferase (EC 2.3.1.269). Genes: lnt_1 (GMA8713_03592, A0A128FGV2), lnt_2 (GMA8713_04854, A0A128FK15)
  N-terminal S-1,2-diacyl-sn-glyceryl-L-cysteinyl-[lipoprotein] + a glycerophospholipid = N-acyl-S-1,2-diacyl-sn-glyceryl-L-cysteinyl-[lipoprotein] + a 2-acyl-sn-glycero-3-phospholipid + H(+) [RHEA:48228]
